Peinf101Scf00416g03019 targets
Petunia inflata, PlantRegMap

Method: promoter scan with the factor's binding motif, no further support

Genes with the motif in their promoter (834):
Peinf101Ctg12767367g00002 Peinf101Ctg12843569g00001 Peinf101Ctg13029899t00001 Peinf101Ctg13057409g00001 Peinf101Ctg13412226g00001 Peinf101Ctg13560274g00001 Peinf101Ctg13584446g00001 Peinf101Ctg13632845g00004 Peinf101Ctg13684277g00004 Peinf101Ctg13713375g00003 Peinf101Ctg13818815g00003 Peinf101Scf00001g00023 Peinf101Scf00001g08015 Peinf101Scf00001g08017 Peinf101Scf00001g28029 Peinf101Scf00013g06023 Peinf101Scf00015g01024 Peinf101Scf00015g08032 Peinf101Scf00019g17030 Peinf101Scf00019t01002 Peinf101Scf00022g03020 Peinf101Scf00027g02007 Peinf101Scf00030g07002 Peinf101Scf00032g11003 Peinf101Scf00032g17017
Peinf101Scf00032g22022 Peinf101Scf00032g22027 Peinf101Scf00035g07012 Peinf101Scf00035g30001 Peinf101Scf00035g39019 Peinf101Scf00035g41012 Peinf101Scf00035t06006 Peinf101Scf00036g06004 Peinf101Scf00036g08009 Peinf101Scf00038g16005 Peinf101Scf00039g05007 Peinf101Scf00039g23006 Peinf101Scf00039g26016 Peinf101Scf00039g26019 Peinf101Scf00041g15019 Peinf101Scf00047g03004 Peinf101Scf00049g01013 Peinf101Scf00049g10004 Peinf101Scf00049g10030 Peinf101Scf00049g11030 Peinf101Scf00049g12024 Peinf101Scf00049g16027 Peinf101Scf00049g16056 Peinf101Scf00049t06001 Peinf101Scf00055g02007
Peinf101Scf00055g07003 Peinf101Scf00055g15022 Peinf101Scf00055g16007 Peinf101Scf00055g19018 Peinf101Scf00056g11020 Peinf101Scf00056g14002 Peinf101Scf00056g19010 Peinf101Scf00062g10005 Peinf101Scf00070g01002 Peinf101Scf00073g05002 Peinf101Scf00073g05004 Peinf101Scf00073g05005 Peinf101Scf00074g01015 Peinf101Scf00077g05018 Peinf101Scf00085g21007 Peinf101Scf00086g06007 Peinf101Scf00095g06002 Peinf101Scf00100g02013 Peinf101Scf00102g09011 Peinf101Scf00107g00019 Peinf101Scf00107g11007 Peinf101Scf00114g07011 Peinf101Scf00118g12012 Peinf101Scf00120g09017 Peinf101Scf00123g02010
Peinf101Scf00123g14012 Peinf101Scf00125g11015 Peinf101Scf00128g00013 Peinf101Scf00129g02016 Peinf101Scf00138g01012 Peinf101Scf00139g02002 Peinf101Scf00140g14017 Peinf101Scf00141g02012 Peinf101Scf00142g03008 Peinf101Scf00145g05003 Peinf101Scf00146g01007 Peinf101Scf00146g01031 Peinf101Scf00146g11024 Peinf101Scf00146g12034 Peinf101Scf00146g13035 Peinf101Scf00148g05017 Peinf101Scf00149g00001 Peinf101Scf00149g05037 Peinf101Scf00152g00014 Peinf101Scf00152g12004 Peinf101Scf00152g12005 Peinf101Scf00152g14002 Peinf101Scf00152g14021 Peinf101Scf00153g00013 Peinf101Scf00154g00013
Peinf101Scf00159g08021 Peinf101Scf00159g10012 Peinf101Scf00160g01003 Peinf101Scf00160g07007 Peinf101Scf00160g16001 Peinf101Scf00163g00018 Peinf101Scf00166g03007 Peinf101Scf00167g04015 Peinf101Scf00167g05017 Peinf101Scf00169g18007 Peinf101Scf00169g24021 Peinf101Scf00172g04019 Peinf101Scf00173g01003 Peinf101Scf00174g00001 Peinf101Scf00175g07005 Peinf101Scf00175g07016 Peinf101Scf00176g03016 Peinf101Scf00177g00018 Peinf101Scf00177g01001 Peinf101Scf00177g03015 Peinf101Scf00178g14021 Peinf101Scf00181g07005 Peinf101Scf00181g17019 Peinf101Scf00184g00010 Peinf101Scf00184g01018
Peinf101Scf00185g04019 Peinf101Scf00187g01008 Peinf101Scf00191g40007 Peinf101Scf00191g47033 Peinf101Scf00192g09016 Peinf101Scf00192g10048 Peinf101Scf00195g04005 Peinf101Scf00197g29004 Peinf101Scf00197g32018 Peinf101Scf00199g07002 Peinf101Scf00200g20013 Peinf101Scf00204g04003 Peinf101Scf00207g05007 Peinf101Scf00211g03002 Peinf101Scf00211g05005 Peinf101Scf00214g03023 Peinf101Scf00221g14023 Peinf101Scf00224g07002 Peinf101Scf00225g02002 Peinf101Scf00229g08007 Peinf101Scf00229g08031 Peinf101Scf00229g14026 Peinf101Scf00231g00009 Peinf101Scf00234g10010 Peinf101Scf00234g13003
Peinf101Scf00234g13020 Peinf101Scf00236g18012 Peinf101Scf00244g00019 Peinf101Scf00244g00020 Peinf101Scf00244g07024 Peinf101Scf00244g11015 Peinf101Scf00244g19004 Peinf101Scf00244g19034 Peinf101Scf00251g13017 Peinf101Scf00254g00014 Peinf101Scf00255g09018 Peinf101Scf00255t04001 Peinf101Scf00256g05002 Peinf101Scf00260g16022 Peinf101Scf00261g00026 Peinf101Scf00261g07002 Peinf101Scf00261g08019 Peinf101Scf00264g01007 Peinf101Scf00264g05030 Peinf101Scf00264g08026 Peinf101Scf00265g00007 Peinf101Scf00267g01017 Peinf101Scf00276g00014 Peinf101Scf00276g02031 Peinf101Scf00276g06014
Peinf101Scf00276g13014 Peinf101Scf00277g11024 Peinf101Scf00278g01021 Peinf101Scf00284g01019 Peinf101Scf00284g02022 Peinf101Scf00287g04016 Peinf101Scf00287g15024 Peinf101Scf00290g00002 Peinf101Scf00295g00002 Peinf101Scf00295g06015 Peinf101Scf00302g02011 Peinf101Scf00317t02001 Peinf101Scf00318g05020 Peinf101Scf00318g12005 Peinf101Scf00324g08012 Peinf101Scf00330g00017 Peinf101Scf00336g08023 Peinf101Scf00339g06002 Peinf101Scf00339g06026 Peinf101Scf00347g12017 Peinf101Scf00347g13023 Peinf101Scf00347g13025 Peinf101Scf00354g00001 Peinf101Scf00355g00013 Peinf101Scf00355g03016
Peinf101Scf00357g08012 Peinf101Scf00362g01004 Peinf101Scf00362g06001 Peinf101Scf00366g02022 Peinf101Scf00372g05014 Peinf101Scf00373g07009 Peinf101Scf00373g12022 Peinf101Scf00382g00013 Peinf101Scf00382g02011 Peinf101Scf00384g02003 Peinf101Scf00384g07010 Peinf101Scf00387g01010 Peinf101Scf00391g11010 Peinf101Scf00394g01001 Peinf101Scf00394g09010 Peinf101Scf00395g01007 Peinf101Scf00408g00022 Peinf101Scf00408g00024 Peinf101Scf00408g01021 Peinf101Scf00408g13001 Peinf101Scf00409g01026 Peinf101Scf00415g14016 Peinf101Scf00416g16009 Peinf101Scf00420g00015 Peinf101Scf00421g02006
Peinf101Scf00423g11010 Peinf101Scf00426g03001 Peinf101Scf00426g04012 Peinf101Scf00427g11007 Peinf101Scf00434g05006 Peinf101Scf00434g06025 Peinf101Scf00434g07005 Peinf101Scf00434g11042 Peinf101Scf00435g03009 Peinf101Scf00435g13004 Peinf101Scf00437g08009 Peinf101Scf00437g15024 Peinf101Scf00437g15025 Peinf101Scf00437g15027 Peinf101Scf00437g15028 Peinf101Scf00437g15029 Peinf101Scf00437g15035 Peinf101Scf00439g01012 Peinf101Scf00439g01018 Peinf101Scf00439g02012 Peinf101Scf00439g02016 Peinf101Scf00439g09026 Peinf101Scf00441g04004 Peinf101Scf00442g02022 Peinf101Scf00442g05002
Peinf101Scf00442g06066 Peinf101Scf00443g14010 Peinf101Scf00445g05015 Peinf101Scf00445g23010 Peinf101Scf00453g00012 Peinf101Scf00468g01021 Peinf101Scf00468g02023 Peinf101Scf00471g09013 Peinf101Scf00471g16023 Peinf101Scf00471g16029 Peinf101Scf00471g18036 Peinf101Scf00473t02001 Peinf101Scf00475g00011 Peinf101Scf00486g02014 Peinf101Scf00487g07001 Peinf101Scf00487g07022 Peinf101Scf00487g12003 Peinf101Scf00490g04001 Peinf101Scf00495g06009 Peinf101Scf00497g03003 Peinf101Scf00500g11017 Peinf101Scf00500g12029 Peinf101Scf00500g16044 Peinf101Scf00500g16045 Peinf101Scf00501g02016
Peinf101Scf00504g14013 Peinf101Scf00504g15002 Peinf101Scf00504g15019 Peinf101Scf00506g12023 Peinf101Scf00506g18001 Peinf101Scf00522g03019 Peinf101Scf00523g02040 Peinf101Scf00526g04016 Peinf101Scf00526g06017 Peinf101Scf00527g07019 Peinf101Scf00534g00015 Peinf101Scf00536g07027 Peinf101Scf00537g15010 Peinf101Scf00540g04024 Peinf101Scf00545g04019 Peinf101Scf00548g00002 Peinf101Scf00549g04012 Peinf101Scf00552g01008 Peinf101Scf00553g00017 Peinf101Scf00554g04031 Peinf101Scf00558g09012 Peinf101Scf00559g12002 Peinf101Scf00567g00018 Peinf101Scf00567g04035 Peinf101Scf00567g04036
Peinf101Scf00571g25009 Peinf101Scf00575g03008 Peinf101Scf00575g05018 Peinf101Scf00576g06009 Peinf101Scf00577g04007 Peinf101Scf00578g01011 Peinf101Scf00579g00016 Peinf101Scf00586g00015 Peinf101Scf00588g00015 Peinf101Scf00590g27015 Peinf101Scf00594g01025 Peinf101Scf00594g10015 Peinf101Scf00594g12001 Peinf101Scf00596g02016 Peinf101Scf00598g00043 Peinf101Scf00604g00011 Peinf101Scf00606g08020 Peinf101Scf00606g10026 Peinf101Scf00610g10013 Peinf101Scf00613g11004 Peinf101Scf00614g07033 Peinf101Scf00618g00001 Peinf101Scf00618g04004 Peinf101Scf00622g09013 Peinf101Scf00625g01013
Peinf101Scf00625g09014 Peinf101Scf00630g06009 Peinf101Scf00630g06011 Peinf101Scf00633g01022 Peinf101Scf00639g01015 Peinf101Scf00642g00011 Peinf101Scf00642g03013 Peinf101Scf00645g05019 Peinf101Scf00645g10018 Peinf101Scf00650g04002 Peinf101Scf00650g07033 Peinf101Scf00650g13005 Peinf101Scf00650g13044 Peinf101Scf00650g14040 Peinf101Scf00650g15033 Peinf101Scf00650g16033 Peinf101Scf00655g10007 Peinf101Scf00661g04046 Peinf101Scf00664g06003 Peinf101Scf00664g13021 Peinf101Scf00664t00001 Peinf101Scf00665g00025 Peinf101Scf00665g03037 Peinf101Scf00665g07033 Peinf101Scf00665g10024
Peinf101Scf00665g19037 Peinf101Scf00665g25052 Peinf101Scf00672g13021 Peinf101Scf00672g13023 Peinf101Scf00675g05010 Peinf101Scf00679g12015 Peinf101Scf00682g01068 Peinf101Scf00692g04010 Peinf101Scf00692g13004 Peinf101Scf00692g15017 Peinf101Scf00694g01001 Peinf101Scf00694g06019 Peinf101Scf00702g13012 Peinf101Scf00708g01010 Peinf101Scf00713g11020 Peinf101Scf00734g00020 Peinf101Scf00736g08001 Peinf101Scf00736g18019 Peinf101Scf00736g23016 Peinf101Scf00736g29021 Peinf101Scf00737g03004 Peinf101Scf00744g00014 Peinf101Scf00746g06003 Peinf101Scf00750g01006 Peinf101Scf00750g06044
Peinf101Scf00756g00002 Peinf101Scf00756g05046 Peinf101Scf00762g05004 Peinf101Scf00762g10008 Peinf101Scf00766g00009 Peinf101Scf00766g05015 Peinf101Scf00782g02050 Peinf101Scf00782g03043 Peinf101Scf00782g05024 Peinf101Scf00789g00016 Peinf101Scf00789g12023 Peinf101Scf00790g00014 Peinf101Scf00790g00019 Peinf101Scf00791g02028 Peinf101Scf00791g04025 Peinf101Scf00792g01006 Peinf101Scf00792g06030 Peinf101Scf00792g06032 Peinf101Scf00793g12002 Peinf101Scf00793g12019 Peinf101Scf00809g04020 Peinf101Scf00811g00049 Peinf101Scf00811t00001 Peinf101Scf00816g03022 Peinf101Scf00820g00025
Peinf101Scf00820g01015 Peinf101Scf00821g02025 Peinf101Scf00822g01003 Peinf101Scf00823g06017 Peinf101Scf00823g13050 Peinf101Scf00824g01007 Peinf101Scf00824g07047 Peinf101Scf00835g07014 Peinf101Scf00835g11038 Peinf101Scf00837g05008 Peinf101Scf00851g02015 Peinf101Scf00857g00010 Peinf101Scf00857g02022 Peinf101Scf00864g00010 Peinf101Scf00865g00001 Peinf101Scf00872g00012 Peinf101Scf00872g02013 Peinf101Scf00872g08023 Peinf101Scf00876g06026 Peinf101Scf00879g00010 Peinf101Scf00879g14025 Peinf101Scf00887g01022 Peinf101Scf00887g05023 Peinf101Scf00889g13027 Peinf101Scf00889g14043
Peinf101Scf00889g20028 Peinf101Scf00890g00007 Peinf101Scf00898g05055 Peinf101Scf00914g04051 Peinf101Scf00914g05032 Peinf101Scf00914g06023 Peinf101Scf00916g00002 Peinf101Scf00921g02005 Peinf101Scf00925g16012 Peinf101Scf00926g00009 Peinf101Scf00926g03010 Peinf101Scf00928t14001 Peinf101Scf00931g05046 Peinf101Scf00936g04013 Peinf101Scf00938g00005 Peinf101Scf00938g04022 Peinf101Scf00947g00008 Peinf101Scf00951g04020 Peinf101Scf00953g00016 Peinf101Scf00961g09039 Peinf101Scf00962g04037 Peinf101Scf00962g16030 Peinf101Scf00962g23038 Peinf101Scf00968g06019 Peinf101Scf00968g09032
Peinf101Scf00970g04001 Peinf101Scf00977g00010 Peinf101Scf00982g01001 Peinf101Scf00982g03030 Peinf101Scf00985g01007 Peinf101Scf01000g00020 Peinf101Scf01005g01017 Peinf101Scf01008g01008 Peinf101Scf01032g05029 Peinf101Scf01033g06012 Peinf101Scf01033g06013 Peinf101Scf01035g06006 Peinf101Scf01043g00006 Peinf101Scf01043g06024 Peinf101Scf01044g03033 Peinf101Scf01044g05025 Peinf101Scf01047g03024 Peinf101Scf01047g08006 Peinf101Scf01055g06005 Peinf101Scf01059g01018 Peinf101Scf01077g18015 Peinf101Scf01097g02016 Peinf101Scf01097g03013 Peinf101Scf01106g00003 Peinf101Scf01119g03009
Peinf101Scf01123g00001 Peinf101Scf01130g00042 Peinf101Scf01134g05001 Peinf101Scf01134g06001 Peinf101Scf01139g04001 Peinf101Scf01142g00018 Peinf101Scf01151g00015 Peinf101Scf01151g00016 Peinf101Scf01151g00021 Peinf101Scf01154g00006 Peinf101Scf01155g00008 Peinf101Scf01161g00012 Peinf101Scf01163g00020 Peinf101Scf01163g03015 Peinf101Scf01164g05020 Peinf101Scf01164g06015 Peinf101Scf01164g07013 Peinf101Scf01164g09019 Peinf101Scf01166g07038 Peinf101Scf01169g02001 Peinf101Scf01171g01002 Peinf101Scf01174g08014 Peinf101Scf01175g03039 Peinf101Scf01175g06020 Peinf101Scf01179g00009
Peinf101Scf01180g02001 Peinf101Scf01180g08007 Peinf101Scf01186g07040 Peinf101Scf01192g05052 Peinf101Scf01192g08027 Peinf101Scf01192t09001 Peinf101Scf01199g12007 Peinf101Scf01202g01006 Peinf101Scf01202g02003 Peinf101Scf01203g07004 Peinf101Scf01205g03028 Peinf101Scf01208g01018 Peinf101Scf01208g02031 Peinf101Scf01209g00013 Peinf101Scf01214g04043 Peinf101Scf01220g00003 Peinf101Scf01221g00014 Peinf101Scf01221g00015 Peinf101Scf01226g01048 Peinf101Scf01234g02023 Peinf101Scf01234g07002 Peinf101Scf01234g09040 Peinf101Scf01236g02013 Peinf101Scf01248g00017 Peinf101Scf01254g04013
Peinf101Scf01254g05003 Peinf101Scf01254g07002 Peinf101Scf01255g01006 Peinf101Scf01262g09006 Peinf101Scf01270g02002 Peinf101Scf01271g03042 Peinf101Scf01271g08030 Peinf101Scf01272g01010 Peinf101Scf01278g08033 Peinf101Scf01292g01025 Peinf101Scf01292g03025 Peinf101Scf01294g04024 Peinf101Scf01294g07049 Peinf101Scf01294g07063 Peinf101Scf01302g01013 Peinf101Scf01317g10018 Peinf101Scf01317g12022 Peinf101Scf01318g04008 Peinf101Scf01318g09013 Peinf101Scf01320g06033 Peinf101Scf01326g05015 Peinf101Scf01327g00003 Peinf101Scf01329g09016 Peinf101Scf01341g01041 Peinf101Scf01367g00014
Peinf101Scf01368g08039 Peinf101Scf01380g01029 Peinf101Scf01380g04029 Peinf101Scf01386g00012 Peinf101Scf01389g03005 Peinf101Scf01392g01011 Peinf101Scf01393g08006 Peinf101Scf01401g00008 Peinf101Scf01401g01036 Peinf101Scf01416g02026 Peinf101Scf01416t02001 Peinf101Scf01418g03021 Peinf101Scf01423g00005 Peinf101Scf01427g07020 Peinf101Scf01434g00001 Peinf101Scf01436g05017 Peinf101Scf01438g00007 Peinf101Scf01438g00015 Peinf101Scf01438g01014 Peinf101Scf01447g01014 Peinf101Scf01452g01027 Peinf101Scf01452g02020 Peinf101Scf01452g05004 Peinf101Scf01452g05008 Peinf101Scf01452g07018
Peinf101Scf01452g15006 Peinf101Scf01452g16030 Peinf101Scf01458g00027 Peinf101Scf01462g01021 Peinf101Scf01468g07022 Peinf101Scf01468g08008 Peinf101Scf01481g00005 Peinf101Scf01482g04039 Peinf101Scf01502g04020 Peinf101Scf01503g01021 Peinf101Scf01503g01022 Peinf101Scf01503g01025 Peinf101Scf01533g01034 Peinf101Scf01533g04042 Peinf101Scf01533g05078 Peinf101Scf01537g01004 Peinf101Scf01539g05007 Peinf101Scf01544g01011 Peinf101Scf01550g01015 Peinf101Scf01555g00020 Peinf101Scf01556g03030 Peinf101Scf01556g03040 Peinf101Scf01556g04022 Peinf101Scf01556g09044 Peinf101Scf01574g02001
Peinf101Scf01575g00012 Peinf101Scf01577g03001 Peinf101Scf01577g04007 Peinf101Scf01580g06030 Peinf101Scf01581g00015 Peinf101Scf01590g05017 Peinf101Scf01602g04036 Peinf101Scf01604g00017 Peinf101Scf01605g04010 Peinf101Scf01605g05009 Peinf101Scf01620g00022 Peinf101Scf01626g00008 Peinf101Scf01633g04033 Peinf101Scf01633g04036 Peinf101Scf01633g05021 Peinf101Scf01633g07001 Peinf101Scf01633g10032 Peinf101Scf01633g10037 Peinf101Scf01645g01003 Peinf101Scf01648g05024 Peinf101Scf01659g00023 Peinf101Scf01670g02018 Peinf101Scf01673g02010 Peinf101Scf01703g01019 Peinf101Scf01706g01013
Peinf101Scf01707g00007 Peinf101Scf01724g02025 Peinf101Scf01734g05024 Peinf101Scf01734g05028 Peinf101Scf01737g03039 Peinf101Scf01740g12005 Peinf101Scf01748g00023 Peinf101Scf01790g01037 Peinf101Scf01794g16014 Peinf101Scf01804g00021 Peinf101Scf01822g03004 Peinf101Scf01822g06005 Peinf101Scf01836g04016 Peinf101Scf01836g05026 Peinf101Scf01836g08025 Peinf101Scf01844g05022 Peinf101Scf01844g09032 Peinf101Scf01847g00012 Peinf101Scf01849g00004 Peinf101Scf01853g07041 Peinf101Scf01862g03021 Peinf101Scf01863g00020 Peinf101Scf01878g05023 Peinf101Scf01889g01045 Peinf101Scf01889g08008
Peinf101Scf01889g10033 Peinf101Scf01889g10037 Peinf101Scf01889g11028 Peinf101Scf01889g14005 Peinf101Scf01889g16028 Peinf101Scf01889g17035 Peinf101Scf01892g00007 Peinf101Scf01947g01057 Peinf101Scf01957g00011 Peinf101Scf01969g02031 Peinf101Scf01969g05043 Peinf101Scf01981g00024 Peinf101Scf01997g00005 Peinf101Scf02015g00005 Peinf101Scf02016g02001 Peinf101Scf02016g05048 Peinf101Scf02017g01068 Peinf101Scf02028g00006 Peinf101Scf02030g08028 Peinf101Scf02035g00038 Peinf101Scf02037g03005 Peinf101Scf02082g00027 Peinf101Scf02089g00005 Peinf101Scf02093g03001 Peinf101Scf02115g00020
Peinf101Scf02122g01024 Peinf101Scf02138g01003 Peinf101Scf02160g00048 Peinf101Scf02160g04027 Peinf101Scf02164g00003 Peinf101Scf02184g00012 Peinf101Scf02187g03038 Peinf101Scf02199g00009 Peinf101Scf02199g01002 Peinf101Scf02206g06026 Peinf101Scf02215t01001 Peinf101Scf02223g00019 Peinf101Scf02242g01004 Peinf101Scf02266g01028 Peinf101Scf02279g01031 Peinf101Scf02279g04048 Peinf101Scf02312g01032 Peinf101Scf02312g03020 Peinf101Scf02312g03027 Peinf101Scf02312g04064 Peinf101Scf02332g01006 Peinf101Scf02345t02001 Peinf101Scf02347g00013 Peinf101Scf02361g01006 Peinf101Scf02368g00001
Peinf101Scf02382g02031 Peinf101Scf02382g03048 Peinf101Scf02382g09088 Peinf101Scf02451g00023 Peinf101Scf02469g00004 Peinf101Scf02481g00004 Peinf101Scf02481g00047 Peinf101Scf02502g04008 Peinf101Scf02502g04040 Peinf101Scf02559g00007 Peinf101Scf02573g02025 Peinf101Scf02575g00010 Peinf101Scf02578g01018 Peinf101Scf02591g00040 Peinf101Scf02602g02034 Peinf101Scf02602g02043 Peinf101Scf02616g00012 Peinf101Scf02621g00004 Peinf101Scf02621g01041 Peinf101Scf02631g01002 Peinf101Scf02661g01011 Peinf101Scf02678g00028 Peinf101Scf02682g00031 Peinf101Scf02687g00039 Peinf101Scf02687g00045
Peinf101Scf02689g01022 Peinf101Scf02689g01023 Peinf101Scf02695g01026 Peinf101Scf02757g00029 Peinf101Scf02798g00004 Peinf101Scf02898g01023 Peinf101Scf02920g01007 Peinf101Scf03005g02013 Peinf101Scf03017g00010 Peinf101Scf03025g00022 Peinf101Scf03060g00026 Peinf101Scf03068g00010 Peinf101Scf03074g00068 Peinf101Scf03086g00010 Peinf101Scf03117g00010 Peinf101Scf03147g00007 Peinf101Scf03177g00017 Peinf101Scf03185t00001 Peinf101Scf03221g00021 Peinf101Scf03301g00020 Peinf101Scf03301g00021 Peinf101Scf03311g00011 Peinf101Scf03382g00048 Peinf101Scf03382g00056 Peinf101Scf03438g00028
Peinf101Scf03452g00017 Peinf101Scf03525g01027 Peinf101Scf03526g01023 Peinf101Scf03622g00013 Peinf101Scf03679g04013 Peinf101Scf03744g00005 Peinf101Scf03744g00006 Peinf101Scf03794g00020 Peinf101Scf03808g00001 Peinf101Scf03823g00003 Peinf101Scf03927g00004 Peinf101Scf03954g00001 Peinf101Scf03954g00016 Peinf101Scf03995g00015 Peinf101Scf04090g00024 Peinf101Scf04103g00005 Peinf101Scf04103g00069 Peinf101Scf04218g01024 Peinf101Scf04218g02028 Peinf101Scf04267g00003 Peinf101Scf04311g00026 Peinf101Scf04366g00009 Peinf101Scf04369g00015 Peinf101Scf04369g00017 Peinf101Scf04373g00040
Peinf101Scf04392g00008 Peinf101Scf04399g01008 Peinf101Scf04403g01014 Peinf101Scf04403g03056 Peinf101Scf04503g00013 Peinf101Scf04526g00009 Peinf101Scf04709g00003 Peinf101Scf04736g01017 Peinf101Scf04888g00012 Peinf101Scf04890g00020 Peinf101Scf04920g00005 Peinf101Scf04949g00005 Peinf101Scf05020g00038 Peinf101Scf05021g00018 Peinf101Scf05031g00009 Peinf101Scf05033g00001 Peinf101Scf05095g02067 Peinf101Scf05154g00010 Peinf101Scf05168g00068 Peinf101Scf05209g00003 Peinf101Scf05215g00003 Peinf101Scf05305g00002 Peinf101Scf05363g00004 Peinf101Scf05587g00004 Peinf101Scf05773g00008
Peinf101Scf05774g00011 Peinf101Scf06431g00029 Peinf101Scf06506g00036 Peinf101Scf06552g00009 Peinf101Scf06565g00015 Peinf101Scf06610g00026 Peinf101Scf06832g00002 Peinf101Scf07050g00010 Peinf101Scf07153g00008 Peinf101Scf07165g00008 Peinf101Scf07239g00024 Peinf101Scf07386g00014 Peinf101Scf07445g00005 Peinf101Scf07822g00009 Peinf101Scf08693g00004 Peinf101Scf09011g00003 Peinf101Scf09200g00011 Peinf101Scf09248g00006 Peinf101Scf10409g00008 Peinf101Scf10525g00001 Peinf101Scf10604g00010 Peinf101Scf10865g00006 Peinf101Scf11075g00001 Peinf101Scf11093g00006 Peinf101Scf11273g00005
Peinf101Scf12314g00003 Peinf101Scf12521g00003 Peinf101Scf12832g00001 Peinf101Scf14140g00001 Peinf101Scf16531g00001 Peinf101Scf18306g00007 Peinf101Scf20152t00001 Peinf101Scf20573g00006 Peinf101Scf20745g00005
